Organism: Petunia axillaris
Source: MapMan bin assignment (PLAZA 5.0)

Genes assigned to this bin (1):
- Peaxi162Scf00175g00431

MapMan bin: Multi-process regulation > RAM (Regulation of Ace2 and Morphogenesis) signalling > protein kinase component (SIK1)
Identifier: 27.12.3
Parent bin: Multi-process regulation > RAM (Regulation of Ace2 and Morphogenesis) signalling
